# Carbohydrate metabolism > nucleotide sugar biosynthesis > UDP-L-arabinose biosynthesis > salvage biosynthesis

Organism: Amborella trichopoda
Source: MapMan bin assignment (PLAZA 5.0)

Carbohydrate metabolism > nucleotide sugar biosynthesis > UDP-L-arabinose biosynthesis > salvage biosynthesis > L-arabinose kinase (1):
ATR0626G149

Identifier: 3.13.7.2
Parent bin: Carbohydrate metabolism > nucleotide sugar biosynthesis > UDP-L-arabinose biosynthesis
Child terms with annotated genes: Carbohydrate metabolism > nucleotide sugar biosynthesis > UDP-L-arabinose biosynthesis > salvage biosynthesis > L-arabinose kinase (1)
